Streptococcus pyogenes emm25
============================

Carbohydrate-active enzymes of this genome, by CAZy family (locus or protein name [GenBank protein]).
Taxonomy ID: 1314
Lineage: cellular organisms; Bacteria; Bacillati; Bacillota; Bacilli; Lactobacillales; Streptococcaceae; Streptococcus
Glycoside Hydrolases (GH) in 28 proteins; GlycosylTransferases (GT) in 15 proteins; Polysaccharide Lyases (PL) in 4 proteins; Carbohydrate Esterases (CE) in 2 proteins; Carbohydrate-Binding Modules (CBM) in 5 proteins

GH1
  ETT57_05460 [QCK52667.1]
  ETT57_08055 (LacG) [QCK53126.1]
  ETT57_06665 [QCK52887.1]
  ETT57_02515 [QCK52120.1]
GH2
  ETT57_06625 [QCK52879.1]
  ETT57_05665 [QCK52695.1]
GH3
  ETT57_05630 [QCK52688.1]
GH13
  ETT57_08330 [QCK53178.1]
  ETT57_08825 (TreC) [QCK53269.1]
GH13+CBM20
  ETT57_05365 [QCK52648.1]
GH18
  ETT57_07590 [QCK53048.1]
GH23
  ETT57_04695 [QCK52522.1]
GH25
  ETT57_02615 [QCK52140.1]
  ETT57_04085 [QCK52411.1]
GH32
  ETT57_07600 [QCK53050.1]
GH38
  ETT57_06685 [QCK52891.1]
GH73
  ETT57_03440 [QCK52293.1]
  ETT57_07410 [QCK53013.1]
  ETT57_03445 [QCK52294.1]
GH77
  ETT57_05320 (MalQ) [QCK52639.1]
GH84
  ETT57_06670 [QCK52888.1]
GH88
  ETT57_02720 [QCK52160.1]
GH125
  ETT57_06680 [QCK52890.1]
GH170
  ETT57_05455 [QCK52666.1]
GHnc
  ETT57_09235 [QCK53345.1]
  ETT57_06000 [QCK52757.1]
GT2
  ETT57_09275 [QCK53353.1]
  ETT57_03155 [QCK52238.1]
  ETT57_03140 [QCK52236.1]
  ETT57_02275 [QCK52077.1]
  ETT57_03170 [QCK52241.1]
GT4
  ETT57_03135 [QCK52235.1]
  ETT57_02305 [QCK52083.1]
  ETT57_02300 [QCK52082.1]
GT28
  ETT57_06385 [QCK52834.1]
GT35
  ETT57_05315 (GlgP) [QCK52638.1]
GT51
  ETT57_08680 [QCK53244.1]
  ETT57_00645 [QCK51783.1]
  ETT57_06940 [QCK52925.1]
GT81
  ETT57_02410 [QCK52104.1]
GT119
  ETT57_02645 [QCK52145.1]
PL8
  ETT57_04200 [QCK52432.1]
PL12
  ETT57_02700 [QCK52156.1]
PL16
  ETT57_06030 [QCK52763.1]
PLnc
  ETT57_04050 [QCK52404.1]
CE4
  ETT57_05735 [QCK52708.1]
CE9
  ETT57_07110 (NagA) [QCK52959.1]
CBM34+GH13
  ETT57_05370 [QCK52649.1]
CBM41+CBM41+CBM48+GH13
  ETT57_08320 [QCK53176.1]
CBM50
  ETT57_02110 [QCK52049.1]